DTMP biosynthesis via salvage pathway in Roseateles saccharophilus

Class: Pyrimidine metabolism. Proteins placed by automatic annotation (unreviewed entries).

Sub-pathway: dTMP from thymine
Step 1 of 2: thymidine phosphorylase (EC 2.4.2.4); pyrimidine-nucleoside phosphorylase (EC 2.4.2.2). Genes: deoA (EV671_100235, A0A4R3VIY1)
  thymidine + phosphate = 2-deoxy-alpha-D-ribose 1-phosphate + thymine [RHEA:16037]
